One subsystem of EMBL GEMs Dehalogenimonas formicexedens NSZ 14, a genome-scale metabolic model of Dehalogenimonas formicexedens NSZ 14: 19 reactions and 21 genes.
The model file names no subsystems; reactions are grouped by the subsystem or pathway that their identifiers have in BiGG, VMH, KEGG or MetaCyc, so a group may be only a fragment of its pathway.

1. Enolase, EC 4.2.1.11
   D-Glycerate 2-phosphate <=> H2O + Phosphoenolpyruvate  (cytosol)
   Genes: WP_076004007.1

2. Pyruvate kinase, EC 2.7.1.40
   ADP + H+ + Phosphoenolpyruvate => ATP + Pyruvate  (cytosol)
   Genes: WP_076003640.1

3. Phosphoenolpyruvate synthase, EC 2.7.9.2
   ATP + H2O + Pyruvate => AMP + 2 H+ + Phosphoenolpyruvate + Phosphate  (cytosol)
   Genes: WP_076004100.1

4. Glucose-1-phosphatase, EC 3.1.3.10
   D-Glucose 1-phosphate + H2O => D-Glucose + Phosphate  (periplasm)
   Genes: WP_076004404.1

5. Hexokinase (D-glucose:ATP), EC 2.7.1.2
   ATP + D-Glucose => ADP + D-Glucose 6-phosphate + H+  (cytosol)
   Genes: WP_076004114.1 or WP_083635469.1

6. Glucose-6-phosphate isomerase, EC 5.3.1.9
   D-Glucose 6-phosphate <=> D-Fructose 6-phosphate  (cytosol)

7. Fructose 6-phosphate aldolase, EC 4.1.2
   D-Fructose 6-phosphate <=> Dihydroxyacetone + Glyceraldehyde 3-phosphate  (cytosol)
   Genes: WP_076003738.1

8. Fructose-bisphosphate aldolase, EC 4.1.2.13
   D-Fructose 1,6-bisphosphate <=> Dihydroxyacetone phosphate + Glyceraldehyde 3-phosphate  (cytosol)
   Genes: WP_076003673.1

9. Triose-phosphate isomerase, EC 5.3.1.1
   Dihydroxyacetone phosphate <=> Glyceraldehyde 3-phosphate  (cytosol)
   Genes: WP_076003912.1 or WP_076003914.1

10. Glyceraldehyde-3-phosphate dehydrogenase, EC 1.2.1.59
   Glyceraldehyde 3-phosphate + NAD+ + Phosphate <=> 3-Phospho-D-glyceroyl phosphate + H+ + NADH  (cytosol)
   Genes: WP_076004010.1 or WP_076004341.1

11. Glyceraldehyde-3-phosphate dehydrogenase (NAD(P)+) (phosphorylating), EC 1.2.1.59
   3-Phospho-D-glyceroyl phosphate + H+ + NADPH => Glyceraldehyde 3-phosphate + NADP+ + Phosphate  (cytosol)
   Genes: WP_076004010.1

12. Phosphoglycerate kinase, EC 2.7.2.3
   3-Phospho-D-glycerate + ATP <=> 3-Phospho-D-glyceroyl phosphate + ADP  (cytosol)
   Genes: WP_076003912.1

13. Phosphofructokinase, EC 2.7.1.11
   ATP + D-Fructose 6-phosphate => ADP + D-Fructose 1,6-bisphosphate + H+  (cytosol)
   Genes: WP_076004399.1

14. Phosphoglycerate mutase, EC 5.4.2.12
   D-Glycerate 2-phosphate <=> 3-Phospho-D-glycerate  (cytosol)
   Genes: WP_076003215.1 or WP_076003913.1 or WP_076004918.1 or WP_083635350.1

15. 1,4-alpha-glucan branching enzyme (glycogen -> bglycogen), EC 2.4.1.18
   Glycogen => Branching glycogen  (cytosol)
   Genes: WP_076004115.1

16. Glycogen debranching enzyme (bglycogen -> glycogen), EC 2.4.1.18
   Branching glycogen => Glycogen  (cytosol)

17. Glycogen phosphorylase
   Glycogen + Phosphate => D-Glucose 1-phosphate  (cytosol)
   Genes: WP_076004115.1 or WP_076004131.1

18. Glucose-1-phosphate adenylyltransferase, EC 2.7.7.27
   ATP + D-Glucose 1-phosphate + H+ => ADPglucose + Diphosphate  (cytosol)
   Genes: WP_076003613.1 or WP_076004404.1

19. Glycogen synthase (ADPGlc), EC 2.4.1.21
   ADPglucose => ADP + Glycogen + H+  (cytosol)
   Genes: WP_083635397.1

Subsystem: Glycolysis / Gluconeogenesis